# Atrnl1
Organism: Rattus norvegicus (translated from human by orthology)
Identifier: A0A8I5Y1Z3

Regulation collected from pathway and interaction resources:
1. A0A0G2JSI8 regulates transcription of Atrnl1 [HTRIdb, JASPAR, ReMap, DoRothEA confidence C; PMID 20610535]